Glutathione biosynthesis in Paracoccus halophilus

Class: Sulfur metabolism. Proteins placed by automatic annotation (unreviewed entries).

Sub-pathway: glutathione from L-cysteine and L-glutamate
Step 2 of 2: glutathione synthase (EC 6.3.2.3). Genes: gshB (IT41_11830, A0A099F0M7)
  gamma-L-glutamyl-L-cysteine + glycine + ATP = glutathione + ADP + phosphate + H(+) [RHEA:13557]
